Reactions with no subsystem in Schizosaccharomyces pombe (part 1 of 3)
Subsystem of SpoMBEL1693 (YeastsModels), a genome-scale metabolic model of Schizosaccharomyces pombe. It holds 1191 reactions.

1. MATP
   ATP => ADP + Phosphate  (cytosol)

2. RXN00003
   selt + 6 ferrR + 8 H => seld + 6 ferrO + 3 H2O  (cytosol)

3. RXN00007
   LAC + NAD <=> PYR + NADH + H  (mitochondrion)

4. RXN00244
   a_2obut + H + PYR => a_2ahbut + CO2  (mitochondrion)

5. RXN01036
   a_2ahbut + H + NADPH => a_23dhmp + NADP  (mitochondrion)

6. RXN00575
   a_23dhmp => a_3mop + H2O  (mitochondrion)

7. RXN01001
   AKG + ILE <=> a_3mop + GLU  (mitochondrion)

8. RXN00243
   ACCoA + GLU => N-Acetyl-L-glutamate + CoA + H  (mitochondrion)

9. RXN00242
   N-Acetyl-L-glutamate + ATP => N-Acetyl-L-glutamyl 5-phosphate + ADP  (mitochondrion)

10. RXN00312
   N-Acetyl-L-glutamyl 5-phosphate + H + NADPH => N-Acetyl-L-glutamate 5-semialdehyde + NADP + Phosphate  (mitochondrion)

11. RXN00256
   N-Acetyl-L-glutamate 5-semialdehyde + GLU => N2-Acetyl-L-ornithine + AKG  (mitochondrion)

12. RXN00010
   ICIT + NADP <=> AKG + CO2 + NADPH  (mitochondrion)

13. RXN00035
   a_4abut + AKG => GLU + Succinic semialdehyde  (mitochondrion)

14. RXN00333
   AKG + ALA <=> GLU + PYR  (mitochondrion)

15. RXN00423
   AKG + ASP <=> GLU + OAA  (mitochondrion)

16. RXN00862
   ATP + GLU + TRNA (Glu) => AMP + L-Glutamyl-tRNA(Glu) + PPi  (mitochondrion)

17. RXN01045
   AKG + LEU <=> a_4mop + GLU  (mitochondrion)

18. RXN01266
   N2-Acetyl-L-ornithine + GLU => N-Acetyl-L-glutamate + ORN  (mitochondrion)

19. RXN01246
   Carbamoyl phosphate + ORN => citr + H + Phosphate  (mitochondrion)

20. RXN01558
   ATP + GLU + THF <=> ADP + H + Phosphate + THFglu  (mitochondrion)

21. RXN01629
   a_34hpp + GLU => AKG + TYR  (mitochondrion)

22. RXN00323
   AKG + H + Lipoamide C8H15NOS2 <=> CO2 + S Succinyldihydrolipoamide C12H20NO4S2  (mitochondrion)

23. RXN00324
   CoA + S Succinyldihydrolipoamide C12H20NO4S2 => Dihydrolipoamide C8H17NOS2 + sucCoA  (mitochondrion)

24. RXN00817
   Dihydrolipoamide C8H17NOS2 + NAD <=> H + Lipoamide C8H15NOS2 + NADH  (mitochondrion)

25. RXN00815
   GLY + H + Lipoamide C8H15NOS2 <=> S aminomethyldihydrolipoamide C9H21N2OS2 + CO2  (mitochondrion)

26. RXN00816
   S aminomethyldihydrolipoamide C9H21N2OS2 + THF => Dihydrolipoamide C8H17NOS2 + mlTHF + NH4  (mitochondrion)

27. RXN01294
   Dihydrolipoamide C8H17NOS2 + NAD => H + Lipoamide C8H15NOS2 + NADH  (mitochondrion)

28. RXN00115
   a_3mob + H2O + mlTHF => a_2dhp + THF  (mitochondrion)

29. RXN00776
   ATP + FORM + THF => a_10fTHF + ADP + Phosphate  (mitochondrion)

30. RXN00759
   a_10fTHF + L-Methionyl-tRNA (Met) => N-Formylmethionyl-tRNA + H + THF  (mitochondrion)

31. RXN00819
   ALPRO + THF => DHLPRO + mlTHF + NH4  (mitochondrion)

32. RXN00820
   DHLPRO + NAD <=> H + LPRO + NADH  (mitochondrion)

33. RXN00818
   GLY + H + LPRO <=> ALPRO + CO2  (mitochondrion)

34. RXN00827
   SER + THF <=> GLY + H2O + mlTHF  (mitochondrion)

35. RXN00330
   GLY + H + sucCoA => a_5aop + CO2 + CoA  (mitochondrion)

36. RXN00868
   GLY + NAD + THF => CO2 + mlTHF + NADH + NH4  (mitochondrion)

37. RXN01162
   mlTHF + NADP <=> meTHF + NADPH  (mitochondrion)

38. RXN01158
   H2O + meTHF <=> a_10fTHF + H  (mitochondrion)

39. RXN01556
   H2O + meTHF => a_5fTHF + H  (mitochondrion)

40. RXN00773
   a_5fTHF + ATP => ADP + meTHF + Phosphate  (mitochondrion)

41. RXN01164
   2 H + mlTHF + NADPH => a_5mTHF + NADP  (mitochondrion)

42. RXN01546
   ATP + CoA + SUCC <=> ADP + Phosphate + sucCoA  (mitochondrion)

43. RXN00644
   AKG + L erythro 4 Hydroxyglutamate C5H8NO5 => a_4H2Oglt + GLU  (mitochondrion)

44. RXN01668
   AKG + VAL <=> a_3mob + GLU  (mitochondrion)

45. RXN01033
   a_3mob + ACCoA + H2O => a_3c3hmp + CoA + H  (mitochondrion)

46. RXN00848
   AKG + H + NADPH + NH4 => GLU + H2O + NADP  (mitochondrion)

47. RXN00855
   AKG + GLN + H + NADH => 2 GLU + NAD  (mitochondrion)

48. RXN00922
   ACCoA + AKG + H2O => CoA + H + 2 Hydroxybutane 1 2 4 tricarboxylate C7H7O7  (mitochondrion)

49. RXN01079
   2 Hydroxybutane 1 2 4 tricarboxylate C7H7O7 <=> But 1 ene 1 2 4 tricarboxylate C7H5O6 + H2O  (mitochondrion)

50. RXN00945
   But 1 ene 1 2 4 tricarboxylate C7H5O6 + H2O <=> Homoisocitrate C7H7O7  (mitochondrion)

51. RXN00943
   Homoisocitrate C7H7O7 + NAD <=> H + NADH + Oxaloglutarate C7H5O7  (mitochondrion)

52. RXN01269
   H + Oxaloglutarate C7H5O7 <=> a_2oxoADP + CO2  (mitochondrion)

53. RXN01632
   ATP + TRNA(Tyr) + TYR => AMP + PPi + L-Tyrosyl-tRNA(Tyr)  (mitochondrion)

54. RXN00024
   ACCoA + OAA + ADP + Phosphate => CIT + ATP + CoA  (mitochondrion)

55. RXN00255
   CIT <=> ICIT  (mitochondrion)

56. RXN00523
   ACCoA + H2O + OAA => CIT + CoA + H  (mitochondrion)

57. RXN01081
   H2O + OAA + ppCoA => a_2mcit + CoA + H  (mitochondrion)

58. RXN01085
   MAL + NAD <=> H + NADH + OAA  (mitochondrion)

59. RXN00248
   H + 2 PYR => alac_S + CO2  (mitochondrion)

60. RXN01035
   alac_S + H + NADPH => a_23dhmb + NADP  (mitochondrion)

61. RXN00574
   a_23dhmb => a_3mob + H2O  (mitochondrion)

62. RXN01295
   CoA + NAD + PYR => ACCoA + CO2 + NADH  (mitochondrion)

63. RXN00232
   2 ACCoA => AACoA + CoA  (mitochondrion)

64. RXN00237
   ACCoA + ATP + HCO3 <=> ADP + H + MALCoA + Phosphate  (mitochondrion)

65. RXN01083
   ACP + MALCoA <=> CoA + MALACP  (mitochondrion)

66. RXN00711
   ACACP + 9 H + 3 MALACP + 6 NADPH => 3 ACP + 3 CO2 + 3 H2O + 6 NADP + C080ACP  (mitochondrion)

67. RXN00251
   ACP + ACCoA <=> ACACP + CoA  (mitochondrion)

68. RXN00714
   C080ACP + 3 H + MALACP + 2 NADPH => ACP + CO2 + H2O + 2 NADP + C100ACP  (mitochondrion)

69. RXN00717
   C100ACP + 3 H + MALACP + 2 NADPH => ACP + CO2 + H2O + 2 NADP + C120ACP  (mitochondrion)

70. RXN00720
   C120ACP + 3 H + MALACP + 2 NADPH => ACP + CO2 + H2O + 2 NADP + C140ACP  (mitochondrion)

71. RXN00726
   C140ACP + 3 H + MALACP + 2 NADPH => ACP + CO2 + H2O + 2 NADP + C160ACP  (mitochondrion)

72. RXN00732
   C160ACP + 3 H + MALACP + 2 NADPH => ACP + CO2 + H2O + 2 NADP + C180ACP  (mitochondrion)

73. RXN00735
   C160ACP + 4 H + MALACP + 3 NADPH + O2 => ACP + CO2 + 3 H2O + 3 NADP + C181ACP  (mitochondrion)

74. RXN00736
   C160ACP + 5 H + MALACP + 4 NADPH + 2 O2 => ACP + CO2 + 5 H2O + 4 NADP + C182ACP  (mitochondrion)

75. RXN00729
   C140ACP + 4 H + MALACP + 3 NADPH + O2 => ACP + CO2 + 3 H2O + 3 NADP + C161ACP  (mitochondrion)

76. RXN00723
   C120ACP + 4 H + MALACP + 3 NADPH + O2 => ACP + CO2 + 3 H2O + 3 NADP + C141ACP  (mitochondrion)

77. RXN00249
   ACCoA + H2O => AC + CoA + H  (mitochondrion)

78. RXN00268
   AC + ATP + CoA => ACCoA + AMP + PPi  (mitochondrion)

79. RXN01298
   ACCoA + Peptide C2H4NO2RC2H2NOR => Nalpha Acetylpeptide C6H7N2O4R2 + CoA + H  (mitochondrion)

80. RXN00009
   ICIT + NADP <=> AKG + CO2 + NADPH  (cytosol)

81. RXN00074
   ACCoA + AKG + H2O => CoA + H + 2 Hydroxybutane 1 2 4 tricarboxylate C7H7O7  (cytosol)

82. RXN00225
   a_2oxoADP + GLU <=> L2aADP + AKG  (cytosol)

83. RXN00226
   a_4abut + AKG => GLU + Succinic semialdehyde  (cytosol)

84. RXN00332
   AKG + ALA <=> GLU + PYR  (cytosol)

85. RXN00422
   AKG + ASP <=> GLU + OAA  (cytosol)

86. RXN00580
   ATP + Dihydropteroate + GLU => ADP + DHF + H + Phosphate  (cytosol)

87. RXN00140
   DHF + NAD => FOL + NADH + H  (cytosol)

88. RXN00141
   FOL + 2 NADH + 2 H => THF + 2 NAD  (cytosol)

89. RXN00321
   a_10fTHF + 5-Amino-1-(5-Phospho-D-ribosyl)imidazole-4-carboxamide <=> faicar + THF  (cytosol)

90. RXN00775
   ATP + FORM + THF => a_10fTHF + ADP + Phosphate  (cytosol)

91. RXN00810
   a_10fTHF + N1-(5-Phospho-D-ribosyl)glycinamide => fgar + H + THF  (cytosol)

92. RXN00826
   SER + THF <=> GLY + H2O + mlTHF  (cytosol)

93. RXN00879
   ATP + GLY + TRNA(Gly) => AMP + Glycyl-tRNA(Gly) + PPi  (cytosol)

94. RXN00902
   ATP + Gamma-L-Glutamyl-L-cysteine + GLY => ADP + Reduced glutathione + H + Phosphate  (cytosol)

95. RXN00659
   Formaldehyde + Reduced glutathione + NAD <=> S-Formylglutathione + H + NADH  (cytosol)

96. RXN01513
   S-Formylglutathione + H2O <=> FORM + Reduced glutathione + H  (cytosol)

97. RXN00874
   Reduced glutathione + Methylglyoxal => lgt_S  (cytosol)

98. RXN00872
   H2O + lgt_S => Reduced glutathione + H + dLAC  (cytosol)

99. RXN00059
   2 Ferricytochrome c C42H52FeN8O6S2 + dLAC => 2 Ferrocytochrome c C42H53FeN8O6S2 + PYR  (cytosol)

100. TRANS14
   PYR + H => ACAL + CO2  (cytosol)

101. RXN00051
   ACAL + H2O + NAD => AC + 2 H + NADH  (cytosol)

102. RXN00267
   AC + ATP + CoA => ACCoA + AMP + PPi  (cytosol)

103. RXN00042
   ACCoA + H2O => AC + CoA + H  (cytosol)

104. RXN00231
   2 ACCoA => AACoA + CoA  (cytosol)

105. RXN00960
   CoA + H + hmgCoA <=> AACoA + ACCoA + H2O  (cytosol)

106. RXN00236
   ACCoA + ATP + HCO3 <=> ADP + H + MALCoA + Phosphate  (cytosol)

107. RXN00709
   ACCoA + 8 H + 3 MALCoA + 6 NADPH => 3 CO2 + 4 CoA + 2 H2O + 6 NADP + C080  (cytosol)

108. RXN00712
   C080 + 3 H + MALCoA + 2 NADPH => CO2 + CoA + H2O + 2 NADP + C100  (cytosol)

109. RXN00715
   C100 + 3 H + MALCoA + 2 NADPH => CO2 + CoA + H2O + 2 NADP + C120  (cytosol)

110. RXN00664
   C120ACP + H2O <=> ACP + H + C120  (cytosol)

111. RXN00250
   ACP + ACCoA <=> ACACP + CoA  (cytosol)

112. RXN00667
   C140ACP + H2O <=> ACP + H + C140  (cytosol)

113. RXN00671
   C141ACP + H2O <=> ACP + H + C141  (cytosol)

114. RXN00675
   C160ACP + H2O <=> ACP + H + C160  (cytosol)

115. RXN00680
   C161ACP + H2O <=> ACP + H + C161  (cytosol)

116. RXN00684
   C180ACP + H2O <=> ACP + H + C180  (cytosol)

117. RXN00687
   C181ACP + H2O <=> ACP + H + C181  (cytosol)

118. RXN00690
   C182ACP + H2O <=> ACP + H + C182  (cytosol)

119. RXN01082
   ACP + MALCoA <=> CoA + MALACP  (cytosol)

120. RXN00708
   C182 + ATP + CoA <=> AMP + C182CoA + PPi  (cytosol)

121. RXN00707
   C181 + ATP + CoA <=> AMP + C181CoA + PPi  (cytosol)

122. RXN00311
   AGL3P + 0.006 C120CoA + 0.004 C140CoA + 0.114 C160CoA + 0.012 C161CoA + 0.054 C180CoA + 0.815 C181CoA => pa + CoA  (cytosol)

123. RXN00550
   H2O + pa => a_12dgr + Phosphate  (cytosol)

124. RXN00654
   a_12dgr + CDPEA <=> CMP + H + pe  (cytosol)

125. RXN01303
   SAM + 0.01 pe => SAH + H + 0.01 ptdmeeta  (cytosol)

126. RXN01111
   SAM + 0.01 ptdmeeta => SAH + H + 0.01 ptd2meeta  (cytosol)

127. RXN01354
   SAM + ptd2meeta => SAH + H + pc  (cytosol)

128. RXN01286
   a_12dgr + pc => a_1agpc + TAG  (cytosol)

129. RXN01551
   H2O + 0.01 TAG => 0.01 a_12dgr + 0.02 C100 + 0.06 C120 + H + 0.27 C160 + 0.17 C161 + 0.05 C180 + 0.24 C181 + 0.1 C140  (cytosol)

130. RXN00718
   C120 + 3 H + MALCoA + 2 NADPH => CO2 + CoA + H2O + 2 NADP + C140  (cytosol)

131. RXN00696
   C140 + ATP + CoA <=> AMP + C140CoA + PPi  (cytosol)

132. RXN00725
   C140CoA + 3 H + MALCoA + 2 NADPH => CO2 + CoA + H2O + 2 NADP + C160CoA  (cytosol)

133. RXN00702
   C160 + ATP + CoA <=> AMP + C160CoA + PPi  (cytosol)

134. RXN00731
   C160CoA + 3 H + MALCoA + 2 NADPH => CO2 + CoA + H2O + 2 NADP + C180CoA  (cytosol)

135. RXN00706
   C180 + ATP + CoA <=> AMP + C180CoA + PPi  (cytosol)

136. RXN00811
   GL3P + 0.006 C120CoA + 0.004 C140CoA + 0.114 C160CoA + 0.012 C161CoA + 0.054 C180CoA + 0.815 C181CoA => AGL3P + CoA  (cytosol)

137. RXN00812
   DHAP + 0.006 C120CoA + 0.004 C140CoA + 0.114 C160CoA + 0.012 C161CoA + 0.054 C180CoA + 0.815 C181CoA => a_1agly3p + CoA  (cytosol)

138. RXN00281
   a_1agly3p + H + NADPH => AGL3P + NADP  (cytosol)

139. RXN01059
   0.01 a_1agpc + 0.02 C100CoA + 0.06 C120CoA + 0.17 C161CoA + 0.24 C181CoA + 0.27 C160CoA + 0.05 C180CoA + 0.1 C140CoA => CoA + 0.01 pc  (cytosol)

140. RXN01348
   H2O + 0.005 pc => 0.5 Sn-Glycero-3-phosphocholine + H + 0.02 C100 + 0.06 C120 + 0.27 C160 + 0.17 C161 + 0.05 C180 + 0.24 C181 + 0.1 C140  (cytosol)

141. RXN00721
   C120 + 4 H + MALCoA + 3 NADPH + O2 => CO2 + CoA + 3 H2O + 3 NADP + C141  (cytosol)

142. RXN00700
   C141 + ATP + CoA <=> AMP + C141CoA + PPi  (cytosol)

143. RXN00724
   C140 + 3 H + MALCoA + 2 NADPH => CO2 + CoA + H2O + 2 NADP + C160  (cytosol)

144. RXN00001
   C160 + H2O2 => C161 + 2 H2O  (cytosol)

145. RXN00704
   C161 + ATP + CoA <=> AMP + C161CoA + PPi  (cytosol)

146. RXN00730
   C160 + 3 H + MALCoA + 2 NADPH => CO2 + CoA + H2O + 2 NADP + C180  (cytosol)

147. RXN00002
   C180 + H2O2 => C181 + 2 H2O  (cytosol)

148. RXN00733
   C160 + 4 H + MALCoA + 3 NADPH + O2 => CO2 + CoA + 3 H2O + 3 NADP + C181  (cytosol)

149. RXN00727
   C140 + 4 H + MALCoA + 3 NADPH + O2 => CO2 + CoA + 3 H2O + 3 NADP + C161  (cytosol)

150. RXN00885
   Sn-Glycero-3-phosphocholine + H2O => CHOL + GL3P + H  (cytosol)

151. RXN00487
   ATP + CHOL => ADP + CHOLp + H  (cytosol)

152. RXN00484
   CHOLp + CTP + H => CDPCHOL + PPi  (cytosol)

153. RXN00790
   GL3P + H2O => Glycerol + Phosphate  (cytosol)

154. RXN01350
   H2O + pc => CHOL + H + pa  (cytosol)

155. RXN00552
   CTP + H + pa <=> CDPdag + PPi  (cytosol)

156. RXN01340
   CDPdag + Myo-Inositol => CMP + H + ptd1ino  (cytosol)

157. RXN01130
   0.01 mipc124 + 0.01 ptd1ino => 0.01 a_12dgr + 0.01 mip2c124  (cytosol)

158. RXN01124
   H2O + 0.01 mip2c124 => cer124 + H + man2mi1pD  (cytosol)

159. RXN00478
   cer124 + H + NADPH + O2 => cer224 + H2O + NADP  (cytosol)

160. RXN00482
   cer224 + H + NADPH + O2 => cer324 + H2O + NADP  (cytosol)

161. RXN00480
   cer124 + H + NADPH + O2 => Ceramide 2 Phytosphingosinen C240 C42H85NO4 + H2O + NADP  (cytosol)

162. RXN01131
   0.01 mipc126 + 0.01 ptd1ino => 0.01 a_12dgr + 0.01 mip2c126  (cytosol)

163. RXN01125
   H2O + 0.01 mip2c126 => cer126 + H + man2mi1pD  (cytosol)

164. RXN00479
   cer126 + H + NADPH + O2 => cer226 + H2O + NADP  (cytosol)

165. RXN00483
   cer226 + H + NADPH + O2 => cer326 + H2O + NADP  (cytosol)

166. RXN00481
   cer126 + H + NADPH + O2 => Ceramide 2 Phytosphingosinen C260 C44H89NO4 + H2O + NADP  (cytosol)

167. RXN01132
   0.01 mipc224 + 0.01 ptd1ino => 0.01 a_12dgr + 0.01 mip2c224  (cytosol)

168. RXN01126
   H2O + 0.01 mip2c224 => cer224 + H + man2mi1pD  (cytosol)

169. RXN01133
   0.01 mipc226 + 0.01 ptd1ino => 0.01 a_12dgr + 0.01 mip2c226  (cytosol)

170. RXN01127
   H2O + 0.01 mip2c226 => cer226 + H + man2mi1pD  (cytosol)

171. RXN01134
   0.01 mipc324 + 0.01 ptd1ino => 0.01 a_12dgr + 0.01 mip2c324  (cytosol)

172. RXN01128
   H2O + 0.01 mip2c324 => cer324 + H + man2mi1pD  (cytosol)

173. RXN01135
   0.01 mipc326 + 0.01 ptd1ino => 0.01 a_12dgr + 0.01 mip2c326  (cytosol)

174. RXN01129
   H2O + 0.01 mip2c326 => cer326 + H + man2mi1pD  (cytosol)

175. RXN01337
   ATP + 0.01 ptd1ino => ADP + H + 0.01 ptd3ino  (cytosol)

176. RXN01332
   ATP + 0.01 ptd3ino => ADP + H + 0.01 ptd134bp  (cytosol)

177. RXN01333
   ATP + 0.01 ptd3ino => ADP + H + 0.01 ptd135bp  (cytosol)

178. RXN01331
   H2O + 0.01 ptd135bp => Phosphate + 0.01 ptd3ino  (cytosol)

179. RXN01338
   ATP + 0.01 ptd1ino => ADP + H + 0.01 ptd4ino  (cytosol)

180. RXN01336
   ATP + 0.01 ptd4ino => ADP + H + 0.01 ptd145bp  (cytosol)

181. RXN00124
   ptd345tp + H2O <=> ptd145bp + Phosphate  (cytosol)

182. RXN01334
   H2O + 0.01 ptd145bp => Phosphate + 0.01 ptd4ino  (cytosol)

183. RXN01335
   H2O + 0.01 ptd145bp => 0.01 a_12dgr + H + 1D myo Inositol 1 4 5 trisphosphate C6H9O15P3  (cytosol)

184. RXNPhoslip
   0.229 ptd1ino [cytosol] + 0.514 pc [cytosol] + 0.039 ps [cytosol] + 0.324 pe [cytosol] + 0.026 pa [cytosol] + 0.235 pg [mitochondrion] + 0.026 cl [mitochondrion] + 0.012 Fecosterol C28H46O [endoplasmic reticulum] => PHOSPHOLIPID [cell]

185. RXNBiomass
   0.44 Protein [cell] + 0.07 RNA [cell] + 0.036 DNA [cell] + 0.07 PHOSPHOLIPID [cell] + 0.28 CARBOHYDRATE [cell] + 0.01 COF [cell] + 17.37 ATP [cytosol] => Biomass [cell] + 17.37 ADP [cytosol] + 17.37 Phosphate [cytosol]

186. RXN01411
   CDPdag + SER <=> CMP + H + ps  (cytosol)

187. RXN01275
   ATP + pa => ADP + dagpy  (cytosol)

188. RXN01060
   dagpy + H2O => H + pa + Phosphate  (cytosol)

189. RXN01509
   H + C160CoA + SER => a_3dsphgn + CO2 + CoA  (cytosol)

190. RXN00842
   Glycylpeptide C4H7N2O3R + C140CoA => CoA + N Tetradecanoylglycylpeptide C18H32N2O4R  (cytosol)

191. RXN00710
   ACCoA + 9 H + 3 MALCoA + 6 NADPH => 3 CO2 + 3 CoA + 3 H2O + 6 NADP + C080CoA  (cytosol)

192. RXN00713
   C080CoA + 3 H + MALCoA + 2 NADPH => CO2 + CoA + H2O + 2 NADP + C100CoA  (cytosol)

193. RXN00716
   C100CoA + 3 H + MALCoA + 2 NADPH => CO2 + CoA + H2O + 2 NADP + C120CoA  (cytosol)

194. RXN00719
   C120CoA + 3 H + MALCoA + 2 NADPH => CO2 + CoA + H2O + 2 NADP + C140CoA  (cytosol)

195. RXN00592
   ACCoA + Spermine C10H30N4 => N1 Acetylspermine C12H31N4O + CoA + H  (cytosol)

196. RXN01369
   N1 Acetylspermine C12H31N4O + H2O + O2 => N1-Acetylspermidine + 3 Aminopropanal C3H8NO + H2O2  (cytosol)

197. RXN01368
   N1-Acetylspermidine + H2O + O2 => 3 Aminopropanal C3H8NO + N Acetylputrescine C6H15N2O + H2O2  (cytosol)

198. RXN00360
   3 Aminopropanal C3H8NO + H2O + NAD => Beta-Alanine + 2 H + NADH  (cytosol)

199. RXN01277
   Beta-Alanine + ATP + pantR => AMP + H + pntoR + PPi  (cytosol)

200. RXN00384
   N Acetylputrescine C6H15N2O + H2O + O2 => H2O2 + N4 Acetylaminobutanal C6H11NO2 + NH4  (cytosol)

201. RXN01171
   H2O + N4 Acetylaminobutanal C6H11NO2 + NAD => a_4aabutn + 2 H + NADH  (cytosol)

202. RXN00221
   a_4aabutn + H2O => a_4abut + AC  (cytosol)

203. RXN00975
   ACCoA + hom <=> O Acetyl L homoserine C6H11NO4 + CoA  (cytosol)

204. RXN00317
   O Acetyl L homoserine C6H11NO4 + Methanethiol CH4S => AC + H + MET  (cytosol)

205. RXN01093
   ATP + H2O + MET => SAM + Phosphate + PPi  (cytosol)

206. RXN01101
   ATP + MET + TRNA(Met) => AMP + L-Methionyl-tRNA (Met) + PPi  (cytosol)

207. RXNProt
   0.959 ALA [cytosol] + 0.296 ARG [cytosol] + 0.286 ASN [cytosol] + 0.286 ASP [cytosol] + 0.034 CYS [cytosol] + 0.366 GLN [cytosol] + 0.366 GLU [cytosol] + 1.189 GLY [cytosol] + 0.251 HIS [cytosol] + 0.593 ILE [cytosol] + 0.76 LEU [cytosol] + 0.22 LYS [cytosol] + 0.148 MET [cytosol] + 0.477 PHE [cytosol] + 1.198 PRO [cytosol] + 0.648 SER [cytosol] + 0.768 THR [cytosol] + 0.004 TRP [cytosol] + 0.113 TYR [cytosol] + 0.801 VAL [cytosol] + 41.5 ATP [cytosol] => 41.5 ADP [cytosol] + 41.5 Phosphate [cytosol] + Protein [cell]

208. RXN00318
   O Acetyl L homoserine C6H11NO4 + H2S => AC + H + hcys  (cytosol)

209. RXN00928
   SAM + hcys => SAH + H + MET  (cytosol)

210. RXN01097
   a_5mTHF + hcys => H + MET + THF  (cytosol)

211. RXN01557
   ATP + GLU + THF <=> ADP + H + Phosphate + THFglu  (cytosol)

212. RXNSmMol
   0.188 NAD [cytosol] + 0.168 NADP [cytosol] + 0.163 CoA [cytosol] + 0.146 Ubiquinone 6 C39H58O4 [mitochondrion] + 0.281 THF [cytosol] + 0.274 FMN C17H19N4O9P [cytosol] + 0.159 FAD [cytosol] + 0.147 Heme A C49H55FeN4O6 [mitochondrion] => COF [cell]

213. RXN01113
   hcys + 5 Methyltetrahydropteroyltri L glutamate C25H36N8O12 => Tetrahydropteroyltri L glutamate C24H34N8O12 + MET  (cytosol)

214. RXN01095
   O Acetyl L homoserine C6H11NO4 + CYS => AC + cyst + H  (cytosol)

215. RXN00534
   cyst + H2O => hcys + NH4 + PYR  (cytosol)

216. RXN00006
   LAC + NAD <=> PYR + NADH + H  (cytosol)

217. RXN00244c
   a_2obut + H + PYR => a_2ahbut + CO2  (cytosol)

218. RXN01036c
   a_2ahbut + H + NADPH => a_23dhmp + NADP  (cytosol)

219. RXN00575c
   a_23dhmp => a_3mop + H2O  (cytosol)

220. RXN01000
   AKG + ILE <=> a_3mop + GLU  (cytosol)

221. RXN00835
   ATP + GLU + NH4 => ADP + GLN + H + Phosphate  (cytosol)

222. RXN00139
   CHOR + GLN => adcho + GLU  (cytosol)

223. RXN00843
   ATP + GLU => ADP + L-Glutamate 5-phosphate  (cytosol)

224. RXN00793
   L-Glutamate 5-phosphate + H + NADPH => L-Glutamate 5-semialdehyde + NADP + Phosphate  (cytosol)

225. RXN00791
   L-Glutamate 5-semialdehyde <=> a_1pyr5c + H + H2O  (cytosol)

226. RXN01272
   a_1pyr5c + 2 H + NADPH => NADP + PRO  (cytosol)

227. RXN00004
   ORN <=> PRO + NH4  (cytosol)

228. RXN01403
   ATP + PRO + trnaPRO => AMP + PPi + L-Prolyl-tRNA(Pro)  (cytosol)

229. RXN00844
   ATP + CYS + GLU => ADP + Gamma-L-Glutamyl-L-cysteine + H + Phosphate  (cytosol)

230. RXN00846
   GLU + H2O + NAD => AKG + H + NADH + NH4  (cytosol)

231. RXN00643
   AKG + L erythro 4 Hydroxyglutamate C5H8NO5 => a_4H2Oglt + GLU  (cytosol)

232. RXN00861
   ATP + GLU + TRNA (Glu) => AMP + L-Glutamyl-tRNA(Glu) + PPi  (cytosol)

233. RXN00977
   GLU + 3-(Imidazol-4-yl)-2-oxopropyl phosphate => AKG + L-Histidinol phosphate  (cytosol)

234. RXN00847
   AKG + H + NADPH + NH4 => GLU + H2O + NADP  (cytosol)

235. RXN01044
   AKG + LEU <=> a_4mop + GLU  (cytosol)

236. RXN01254
   GLU + 2-Oxo-3-hydroxy-4-phosphobutanoate <=> AKG + O-Phospho-4-hydroxy-L-threonine  (cytosol)

237. RXN00854
   AKG + GLN + H + NADH => 2 GLU + NAD  (cytosol)

238. RXN01327
   AKG + PHE <=> GLU + PHPYR  (cytosol)

239. RXN01413
   a_3php + GLU => AKG + pSER  (cytosol)

240. RXN01264
   AKG + ORN => GLU + L-Glutamate 5-semialdehyde  (cytosol)

241. RXN01490
   L2aADP6sa + GLU + H + NADPH <=> H2O + NADP + saccrp  (cytosol)

242. RXN01491
   H2O + NAD + saccrp <=> AKG + H + LYS + NADH  (cytosol)

243. RXN01553
   AKG + O2 + Taurine C2H7NO3S => Aminoacetaldehyde + CO2 + H + SO3 + SUCC  (cytosol)

244. RXN01549
   3 H2O + H2S + 3 NADP <=> 5 H + 3 NADPH + SO3  (cytosol)

245. RXN01521
   H2O + O-Succinyl-L-homoserine <=> a_2obut + H + NH4 + SUCC  (cytosol)

246. RXN00015
   ACP2C + H2O <=> a_2obut + NH4  (cytosol)

247. RXN01617
   AKG + TRP <=> GLU + INDPYR  (cytosol)

248. RXN01628
   a_34hpp + GLU => AKG + TYR  (cytosol)

249. RXN01667
   AKG + VAL <=> a_3mob + GLU  (cytosol)

250. RXN01646
   a_2kmb + GLU => AKG + MET  (cytosol)

251. RXN01032
   a_3mob + ACCoA + H2O => a_3c3hmp + CoA + H  (cytosol)

252. RXN01031
   a_2ippm + H2O <=> a_3c3hmp  (cytosol)

253. RXN01622
   a_10fTHF + TYR => N Formyl L tyrosine C10H10NO4 + H + THF  (cytosol)

254. RXN01631
   ATP + TRNA(Tyr) + TYR => AMP + PPi + L-Tyrosyl-tRNA(Tyr)  (cytosol)

255. RXN01065
   ATP + LYS + TRNA(Lys) => AMP + L-Lysine-tRNA (Lys) + PPi  (cytosol)

256. RXN01414
   H2O + pSER => Phosphate + SER  (cytosol)

257. RXN01061
   NADP + SER <=> a_2amsa + H + NADPH  (cytosol)

258. RXN01506
   ACCoA + SER => ACSER + CoA  (cytosol)

259. RXN00531
   ACSER + H2S => AC + CYS + H  (cytosol)

260. RXN00536
   ATP + CYS + TRNA(Cys) => AMP + L-Cysteinyl-tRNA(Cys) + PPi  (cytosol)

261. RXN01379
   a_4ppan + CTP + CYS => a_4ppcys + CMP + H + PPi  (cytosol)

262. RXN01376
   a_4ppcys + H => CO2 + Pantetheine 4'-phosphate  (cytosol)

263. RXN01422
   ATP + H + Pantetheine 4'-phosphate => dpCoA + PPi  (cytosol)

264. RXN00613
   ATP + dpCoA => ADP + CoA + H  (cytosol)

265. RXN01520
   CYS + O-Succinyl-L-homoserine => cyst + H + SUCC  (cytosol)

266. RXN01584
   O Acetyl L homoserine C6H11NO4 + CYS + GLY + H + xu5pD => a_4abut + a_4mpetz + AC + CO2 + 3 H2O + NH4 + PYR  (cytosol)

267. RXN00248c
   H + 2 PYR => alac_S + CO2  (cytosol)

268. RXN01035c
   alac_S + H + NADPH => a_23dhmb + NADP  (cytosol)

269. RXN00574c
   a_23dhmb => a_3mob + H2O  (cytosol)

270. RXN01285
   ATP + HCO3 + PYR => ADP + H + OAA + Phosphate  (cytosol)

271. RXN01598
   a_2mahmp + a_4mpetz + H => PPi + Thiamin monophosphate  (cytosol)

272. RXN01597
   ATP + Thiamin monophosphate <=> ADP + Thiamine diphosphate  (cytosol)

273. RXN01594
   ATP + Thiamine diphosphate => ADP + Thiamin triphosphate C12H16N4O10P3S  (cytosol)

274. RXN01585
   O Acetyl L homoserine C6H11NO4 + CYS + GLY + H + R5P => a_4abut + a_4mpetz + AC + CO2 + 3 H2O + NH4 + PYR  (cytosol)

275. RXN01508
   SER => NH4 + PYR  (cytosol)

276. RXN01512
   ATP + SER + trnaSER => AMP + PPi + SERtrna  (cytosol)

277. RXN01613
   a_3ig3p + SER => G3P + H2O + TRP  (cytosol)

278. RXN00740
   D-Fructose 1,6-bisphosphate <=> DHAP + G3P  (cytosol)

279. RXN00742
   D-Fructose 1-phosphate <=> DHAP + D-Glyceraldehyde  (cytosol)

280. RXN00744
   Sedoheptulose 1,7-bisphosphate <=> DHAP + E4P  (cytosol)

281. RXN00786
   DHAP + H + NADH => GL3P + NAD  (cytosol)

282. RXN01112
   DHAP => Methylglyoxal + Phosphate  (cytosol)

283. RXN01454
   DHAP + IMASP => 2 H2O + Phosphate + Quinolinate  (cytosol)

284. RXN01599
   DHAP <=> G3P  (cytosol)

285. RXN00809
   G3P + NAD + Phosphate <=> a_13dpg + H + NADH  (cytosol)

286. RXN00615
   a_13dpg <=> a_23dpg + H  (cytosol)

287. RXN01313
   a_13dpg + ADP <=> a_3pg + ATP  (cytosol)

288. RXN01311
   a_3pg + NAD => a_3php + H + NADH  (cytosol)

289. RXN01317
   a_3pg <=> a_2pg  (cytosol)

290. RXN00645
   a_2pg <=> H2O + PEP  (cytosol)

291. RXN00565
   E4P + H2O + PEP => a_2dda7p + Phosphate  (cytosol)

292. RXN00590
   a_2dda7p => a_3dhq + Phosphate  (cytosol)

293. RXN00591
   a_3dhq => a_3dhsk + H2O  (cytosol)

294. RXN01518
   a_3dhsk + H + NADPH => NADP + Shikimate  (cytosol)

295. RXN01519
   ATP + Shikimate => ADP + H + Shikimate 5-phosphate  (cytosol)

296. RXN01407
   PEP + Shikimate 5-phosphate => a_3psme + Phosphate  (cytosol)

297. RXN00493
   a_3psme => CHOR + Phosphate  (cytosol)

298. RXN00379
   CHOR + GLN => Anthranilate + GLU + H + PYR  (cytosol)

299. RXN00377
   Anthranilate + 5-Phospho-alpha-D-ribose 1-diphosphate => PPi + N-(5-Phospho-D-ribosyl)anthranilate  (cytosol)

300. RXN01390
   N-(5-Phospho-D-ribosyl)anthranilate => a_2cpr5p  (cytosol)

301. RXN00996
   a_2cpr5p + H => a_3ig3p + CO2 + H2O  (cytosol)

302. RXN00488
   CHOR => Prephenate  (cytosol)

303. RXN01380
   NAD + Prephenate => a_34hpp + CO2 + NADH  (cytosol)

304. RXN00187
   a_34hpp + O2 => CO2 + Homogentisate C8H7O4  (cytosol)

305. RXN00942
   Homogentisate C8H7O4 + O2 => a_4mlacac + H  (cytosol)

306. RXN01067
   a_4mlacac => a_4fumacac  (cytosol)

307. RXN00778
   a_4fumacac + H2O => Acetoacetate + FUM + H  (cytosol)

308. RXN00305
   N6-(1,2-Dicarboxyethyl)-AMP <=> AMP + FUM  (cytosol)

309. RXN00307
   saicar <=> 5-Amino-1-(5-Phospho-D-ribosyl)imidazole-4-carboxamide + FUM  (cytosol)

310. RXN00393
   N(omega)-(L-Arginino)succinate <=> ARG + FUM  (cytosol)

311. RXN00391
   ARG + H2O => ORN + Urea CH4N2O  (cytosol)

312. RXN01245
   Carbamoyl phosphate + ORN => citr + H + Phosphate  (cytosol)

313. RXN00394
   ASP + ATP + citr <=> AMP + N(omega)-(L-Arginino)succinate + H + PPi  (cytosol)

314. RXN01260
   H + ORN => CO2 + Putrescine  (cytosol)

315. RXN01528
   S-Adenosylmethioninamine + Putrescine => a_5mta + H + Spermidine  (cytosol)

316. RXN01155
   a_5mta + Phosphate => a_5mdr1p + Adenine  (cytosol)

317. RXN01170
   a_5mdr1p <=> a_5mdru1p  (cytosol)

318. RXN01089
   a_5mdru1p => 2,3-diketo-5-methylthio-1-phosphopentane + H2O  (cytosol)

319. RXN00596
   2,3-diketo-5-methylthio-1-phosphopentane + 3 H2O => a_2kmb + FORM + 6 H + Phosphate  (cytosol)

320. RXN00277
   Adenine + H + H2O => Hypoxanthine + NH4  (cytosol)

321. RXN00980
   Hypoxanthine + 5-Phospho-alpha-D-ribose 1-diphosphate => IMP + PPi  (cytosol)

322. RXN00309
   ASP + GTP + IMP => N6-(1,2-Dicarboxyethyl)-AMP + GDP + 2 H + Phosphate  (cytosol)

323. RXN01006
   H2O + IMP <=> faicar  (cytosol)

324. RXN01007
   H2O + IMP + NAD => H + NADH + Xanthosine 5'-phosphate  (cytosol)

325. RXN00028
   P1,P4-Bis(5-xanthosyl)tetraphosphate + H2O <=> XTP + Xanthosine 5'-phosphate  (cytosol)

326. RXN00880
   ATP + GLN + H2O + Xanthosine 5'-phosphate => AMP + GLU + GMP + 2 H + PPi  (cytosol)

327. RXN00062
   P1,P4-Bis(5'-guanosyl) tetraphosphate + H2O <=> GTP + GMP  (cytosol)

328. RXN00828
   ATP + GMP <=> ADP + GDP  (cytosol)

329. RXN00830
   dATP + GMP <=> dADP + GDP  (cytosol)

330. RXN00547
   ATP + DAMP C10H12N5O6P <=> ADP + dADP  (cytosol)

331. RXN01199
   ATP + dADP <=> ADP + dATP  (cytosol)

332. RXN01228
   GMP + H2O => Guanosine + Phosphate  (cytosol)

333. RXN00883
   Guanosine + H2O => Guanine + ribD  (cytosol)

334. RXN00908
   Guanine + H + H2O => NH4 + Xanthine  (cytosol)

335. RXN01438
   Phosphate + Xanthosine <=> Alpha-D-Ribose 1-phosphate + Xanthine  (cytosol)

336. RXN01366
   Phosphate + N Ribosylnicotinamide C11H15N2O5 <=> H + Nicotinamide + Alpha-D-Ribose 1-phosphate  (cytosol)

337. RXN01214
   SAM + Nicotinamide => a_1mncam + SAH  (cytosol)

338. RXN01377
   Alpha-D-Ribose 1-phosphate <=> R5P  (cytosol)

339. RXN01404
   ATP + R5P <=> AMP + H + 5-Phospho-alpha-D-ribose 1-diphosphate  (cytosol)

340. RXN00301
   Adenine + 5-Phospho-alpha-D-ribose 1-diphosphate => AMP + PPi  (cytosol)

341. RXN00431
   ATP + 5-Phospho-alpha-D-ribose 1-diphosphate => PPi + prbATP  (cytosol)

342. RXN01396
   H2O + prbATP => H + PPi + 1-(5-Phosphoribosyl)-AMP  (cytosol)

343. RXN01392
   H2O + 1-(5-Phosphoribosyl)-AMP => 1-(5-Phosphoribosyl)-5-[(5-phosphoribosylamino)methylideneamino]imidazole-4-carboxamide  (cytosol)

344. RXN01399
   1-(5-Phosphoribosyl)-5-[(5-phosphoribosylamino)methylideneamino]imidazole-4-carboxamide => 5-[(5-phospho-1-deoxyribulos-1-ylamino)methylideneamino]-1-(5-phosphoribosyl)imidazole-4-carboxamide  (cytosol)

345. RXN00993
   GLN + 5-[(5-phospho-1-deoxyribulos-1-ylamino)methylideneamino]-1-(5-phosphoribosyl)imidazole-4-carboxamide => 5-Amino-1-(5-Phospho-D-ribosyl)imidazole-4-carboxamide + D-erythro-1-(Imidazol-4-yl)glycerol 3-phosphate + GLU + H  (cytosol)

346. RXN00994
   D-erythro-1-(Imidazol-4-yl)glycerol 3-phosphate => H2O + 3-(Imidazol-4-yl)-2-oxopropyl phosphate  (cytosol)

347. RXN00853
   GLN + H2O + 5-Phospho-alpha-D-ribose 1-diphosphate => GLU + PPi + 5-Phospho-beta-D-ribosylamine  (cytosol)

348. RXN01389
   ATP + GLY + 5-Phospho-beta-D-ribosylamine <=> ADP + N1-(5-Phospho-D-ribosyl)glycinamide + H + Phosphate  (cytosol)

349. RXN00909
   Guanine + 5-Phospho-alpha-D-ribose 1-diphosphate => GMP + PPi  (cytosol)

350. RXN01267
   Orotidine 5'-phosphate + PPi <=> Orotate C5H3N2O4 + 5-Phospho-alpha-D-ribose 1-diphosphate  (cytosol)

351. RXN01652
   5-Phospho-alpha-D-ribose 1-diphosphate + Uracil => PPi + UMP  (cytosol)

352. RXN01219
   H2O + UMP => Phosphate + Uridine  (cytosol)

353. RXN01447
   Phosphate + Uridine <=> Alpha-D-Ribose 1-phosphate + Uracil  (cytosol)

354. RXN01426
   Adenosine + Phosphate <=> Adenine + Alpha-D-Ribose 1-phosphate  (cytosol)

355. RXN01428
   dad + Phosphate <=> a_2dr1p + Adenine  (cytosol)

356. RXN00633
   Deoxyuridine + Phosphate <=> a_2dr1p + Uracil  (cytosol)

357. RXN01432
   Deoxyguanosine + Phosphate <=> a_2dr1p + Guanine  (cytosol)

358. RXN01436
   Deoxyinosine + Phosphate <=> a_2dr1p + Hypoxanthine  (cytosol)

359. RXN01592
   Phosphate + Thymidine C10H14N2O5 <=> a_2dr1p + Thymine C5H6N2O2  (cytosol)

360. RXN01434
   Inosine + Phosphate <=> Hypoxanthine + Alpha-D-Ribose 1-phosphate  (cytosol)

361. RXN01430
   Guanosine + Phosphate <=> Guanine + Alpha-D-Ribose 1-phosphate  (cytosol)

362. RXN01679
   R5P + Uracil <=> H2O + Pseudouridine 5 phosphate C9H11N2O9P  (cytosol)

363. RXN01658
   ATP + Uridine => ADP + H + UMP  (cytosol)

364. RXN01643
   ATP + UMP <=> ADP + UDP  (cytosol)

365. RXN01660
   GTP + Uridine => GDP + H + UMP  (cytosol)

366. RXN01673
   5-Phospho-alpha-D-ribose 1-diphosphate + Xanthine => PPi + Xanthosine 5'-phosphate  (cytosol)

367. RXN01216
   H2O + Xanthosine 5'-phosphate => Phosphate + Xanthosine  (cytosol)

368. RXN00134
   Xanthosine + H2O => Xanthine + ribD  (cytosol)

369. RXN00621
   ATP + ribD => a_2dr5p + ADP + H  (cytosol)

370. RXN01468
   ATP + ribD => ADP + H + R5P  (cytosol)

371. RXN01489
   R5P <=> ru5pD  (cytosol)

372. RXN00554
   ru5pD => 3,4-dihydroxy-2-butanone 4-phosphate + FORM + H  (cytosol)

373. RXN01461
   a_4r5au + 3,4-dihydroxy-2-butanone 4-phosphate => 6,7-Dimethyl-8-(1-D-ribityl)lumazine + 2 H2O + Phosphate  (cytosol)

374. RXN01463
   2 6,7-Dimethyl-8-(1-D-ribityl)lumazine => a_4r5au + Riboflavin C17H20N4O6  (cytosol)

375. RXN01458
   ATP + Riboflavin C17H20N4O6 => ADP + FMN C17H19N4O9P + H  (cytosol)

376. RXN00760
   ATP + FMN C17H19N4O9P + H => FAD + PPi  (cytosol)

377. RXN00762
   FMN C17H19N4O9P + H + NADPH => Reduced FMN + NADP  (cytosol)

378. RXN01487
   ru5pD <=> xu5pD  (cytosol)

379. RXN01586
   R5P + xu5pD <=> G3P + Sedoheptulose 7-phosphate  (cytosol)

380. RXN01552
   G3P + Sedoheptulose 7-phosphate <=> E4P + F6P  (cytosol)

381. RXN01588
   E4P + xu5pD <=> F6P + G3P  (cytosol)

382. RXN00799
   G6P_B <=> F6P  (cytosol)

383. RXN00824
   F6P + GLN => D-Glucosamine 6-phosphate + GLU  (cytosol)

384. RXN00795
   D-Glucosamine 6-phosphate + H2O => F6P + NH4  (cytosol)

385. RXN01075
   D-Mannose 6-phosphate <=> F6P  (cytosol)

386. RXN01305
   ATP + F6P => ADP + D-Fructose 1,6-bisphosphate + H  (cytosol)

387. RXN00746
   D-Fructose 1,6-bisphosphate + H2O => F6P + Phosphate  (cytosol)

388. RXN01308
   ATP + F6P => ADP + D Fructose 2 6 bisphosphate C6H10O12P2 + H  (cytosol)

389. RXN00747
   D Fructose 2 6 bisphosphate C6H10O12P2 + H2O => F6P + Phosphate  (cytosol)

390. RXN01312
   G6P <=> F6P  (cytosol)

391. RXN01309
   D-Glucosamine 1-phosphate <=> D-Glucosamine 6-phosphate  (cytosol)